Taurine and hypotaurine metabolism - Alteromonas pelagimontana
KEGG pathway apel00430
Organism: Alteromonas pelagimontana (Prokaryotes > Bacteria > other Gammaproteobacteria > Alteromonas)
Genes are placed on KEGG's reference pathway by orthology. The organism may not use every step.
Class: Metabolism > Metabolism of other amino acids

Reactions:
* Acetyl phosphate <=> Acetate. ATP + Acetate <=> ADP + Acetyl phosphate (R00315, EC 2.7.2.1). Catalysed by acetate kinase: CA267_013290.
* L-Cysteate => Taurine. L-Cysteate <=> Taurine + CO2 (R01682, EC 4.1.1.15). Catalysed by glutamate decarboxylase: panP (CA267_011915).
* L-Glutamate => 2-Oxoglutarate. L-Glutamate + NAD+ + H2O <=> 2-Oxoglutarate + Ammonia + NADH + H+ (R00243, EC 1.4.1.2). Catalysed by glutamate dehydrogenase: CA267_018575.
* Taurine => 5-L-Glutamyl-taurine. (5-L-Glutamyl)-peptide + Taurine <=> Peptide + 5-L-Glutamyl-taurine (R01687, EC 2.3.2.2). Catalysed by gamma-glutamyltranspeptidase / glutathione hydrolase: ggt (CA267_000590), ggt (CA267_006700), ggt (CA267_007210).
* L-Alanine <=> Pyruvate. L-Alanine + NAD+ + H2O <=> Pyruvate + Ammonia + NADH + H+ (R00396, EC 1.4.1.1). Catalysed by alanine dehydrogenase: ald (CA267_000305).
* 3-Sulfino-L-alanine => Hypotaurine. 3-Sulfino-L-alanine <=> Hypotaurine + CO2 (R02466, EC 4.1.1.15). Catalysed by glutamate decarboxylase: panP.

Compounds on the reference map, across all species:
Pyruvate; Acetyl-CoA; L-Glutamate; 2-Oxoglutarate; Acetate; L-Alanine; Acetaldehyde; Sulfite; L-Cysteine; Acetyl phosphate; Taurine; L-Cysteate; Hypotaurine; Sulfoacetaldehyde; 3-Sulfino-L-alanine; Cysteamine; Taurocyamine; N-Phosphotaurocyamine; Taurocholate; 2-Hydroxyethanesulfonate; 5-L-Glutamyl-taurine; Aminoacetaldehyde; Sulfoacetate; Sulfoacetyl-CoA

Related pathways:
* Cysteine and methionine metabolism; Cyanoamino acid metabolism; Glutathione metabolism; Pyruvate metabolism; Sulfur metabolism
